One subsystem of KBase model GCF_000262715.1, a genome-scale metabolic model of Blattabacterium sp. (Blaberus giganteus): 5 reactions and 3 genes.
The model file names no subsystems; reactions are grouped by the subsystem or pathway that their identifiers have in BiGG, VMH, KEGG or MetaCyc, so a group may be only a fragment of its pathway.

1. Undecaprenyl-diphosphate phosphohydrolase, EC 3.6.1.27
   H2O + Bactoprenyl diphosphate -> Phosphate + 2 H+ + Undecaprenylphosphate  (cytosol)
   Genes: BGIGA_RS01375

2. UDPMurAc(oyl-L-Ala-D-gamma-Glu-L-Lys-D-Ala-D-Ala):undecaprenyl-phosphate phospho-N-acetylmuramoyl-pentapeptide-transferase, EC 2.7.8.13
   Undecaprenylphosphate + UDPMurAc(oyl-L-Ala-D-gamma-Glu-L-Lys-D-Ala-D-Ala) <-> UMP + MurAc(oyl-L-Ala-D-gamma-Glu-L-Lys-D-Ala-D-Ala)-diphospho- undecaprenol  (cytosol)
   Genes: BGIGA_RS01240

3. UDP-N-acetylmuramoyl-L-alanyl-gamma-D-glutamyl-meso-2,6-diaminopimeloyl-D-alanyl-D-alanine:undecaprenyl-phosphate phospho-N-acetylmuramoyl-pentapeptide-transferase, EC 2.7.8.13
   Undecaprenylphosphate + UDP-N-acetylmuramoyl-L-alanyl-D-glutamyl-6-carboxy-L-lysyl-D-alanyl- D-alanine <-> UMP + Undecaprenyl-diphospho-N-acetylmuramoyl-L-alanyl-D-glutamyl-meso-2-6-diaminopimeloyl-D-alanyl-D-alanine  (cytosol)
   Genes: BGIGA_RS01240

4. UDP-N-acetyl-D-glucosamine:undecaprenyl-diphospho-N-acetylmuramoyl-L-alanyl-gamma-D-glutamyl-meso-2,6-diaminopimeloyl-D-alanyl-D-alanine 4-beta-N-acetylglucosaminlytransferase, EC 2.4.1.227
   UDP-N-acetylglucosamine + Undecaprenyl-diphospho-N-acetylmuramoyl-L-alanyl-D-glutamyl-meso-2-6-diaminopimeloyl-D-alanyl-D-alanine <-> UDP + Undecaprenyl-diphospho-N-acetylmuramoyl--N-acetylglucosamine-L-ala-D-glu-meso-2-6-diaminopimeloyl-D-ala-D-ala  (cytosol)
   Genes: BGIGA_RS01255

5. UDP-N-acetyl-D-glucosamine:N-acetyl-alpha-D-muramyl(oyl-L-Ala-gamma-D-Glu-L-Lys-D-Ala-D-Ala)-diphosphoundecaprenol 4-beta-N-acetylglucosaminlytransferase, EC 2.4.1.227
   UDP-N-acetylglucosamine + MurAc(oyl-L-Ala-D-gamma-Glu-L-Lys-D-Ala-D-Ala)-diphospho- undecaprenol <-> UDP + Undecaprenyl-diphospho-N-acetylmuramoyl-(N-acetylglucosamine)-L-alanyl-gamma-D-glutamyl-L-lysyl-D-alanyl-D-alanine  (cytosol)
   Genes: BGIGA_RS01255

Genes: BGIGA_RS01255, BGIGA_RS01240, BGIGA_RS01375

Subsystem: Peptidoglycan biosynthesis